Desulfolithobacter dissulfuricans GF1

Carbohydrate-active enzymes of this genome, by CAZy family (locus or protein name [GenBank protein]).
Taxonomy ID: 2795293
Lineage: cellular organisms; Bacteria; Pseudomonadati; Thermodesulfobacteriota; Desulfobulbia; Desulfobulbales; Desulfobulbaceae; Desulfolithobacter
Glycoside Hydrolases (GH) in 15 proteins; GlycosylTransferases (GT) in 52 proteins; Polysaccharide Lyases (PL) in 1 proteins; Carbohydrate Esterases (CE) in 2 proteins; Carbohydrate-Binding Modules (CBM) in 4 proteins

GH3 (1): GF1_07310 [BCO08355.1]
GH13 (2): GF1_12730 (fragment) [BCO08897.1]; GF1_20260 [BCO09650.1]
GH20 (1): GF1_21200 [BCO09744.1]
GH23 (2): GF1_19080 [BCO09532.1]; GF1_31910 [BCO10815.1]
GH23+CBM50 (1): GF1_22490 [BCO09873.1]
GH23+CBM50+CBM50 (1): GF1_04570 [BCO08081.1]
GH57 (1): GF1_08750 [BCO08499.1]
GH77 (1): GF1_18930 [BCO09517.1]
GH102 (1): GF1_26820 (fragment) [BCO10306.1]
GH103 (1): GF1_26810 [BCO10305.1]
GH171 (1): GF1_05960 [BCO08220.1]
GT1 (3): GF1_02050 [BCO07829.1]; GF1_01900 [BCO07814.1]; GF1_18420 [BCO09466.1]
GT2 (12): GF1_21500 [BCO09774.1]; GF1_28980 (fragment) [BCO10522.1]; GF1_00580 [BCO07682.1]; GF1_08130 [BCO08437.1]; GF1_00930 (fragment) [BCO07717.1]; GF1_18690 [BCO09493.1]; GF1_03170 (MxdB) [BCO07941.1]; GF1_00540 [BCO07678.1]; GF1_00460 [BCO07670.1]; GF1_28970 (fragment) [BCO10521.1]; GF1_09090 [BCO08533.1]; GF1_14910 [BCO09115.1]
GT2+GTnc (1): GF1_00450 [BCO07669.1]
GT4 (18): GF1_21230 [BCO09747.1]; GF1_21400 [BCO09764.1]; GF1_20220 [BCO09646.1]; GF1_10940 (SpsA) [BCO08718.1]; GF1_21380 (fragment) [BCO09762.1]; GF1_20270 [BCO09651.1]; GF1_10930 (SpS) [BCO08717.1]; GF1_21870 [BCO09811.1]; GF1_21180 (fragment) [BCO09742.1]; GF1_18410 [BCO09465.1]; GF1_21430 [BCO09767.1]; GF1_21410 (fragment) [BCO09765.1]; GF1_01920 (RedB) [BCO07816.1]; GF1_19040 [BCO09528.1]; GF1_21890 [BCO09813.1]; GF1_00490 [BCO07673.1]; GF1_21190 (fragment) [BCO09743.1]; GF1_00500 (fragment) [BCO07674.1]
GT4+GT2 (1): GF1_21540 [BCO09778.1]
GT5 (1): GF1_25510 (GlgA) [BCO10175.1]
GT19 (1): GF1_07360 [BCO08360.1]
GT28 (1): GF1_20660 (MurG) [BCO09690.1]
GT30 (2): GF1_17290 (Kdta_2) (fragment) [BCO09353.1]; GF1_05370 (Kdta_1) [BCO08161.1]
GT35 (1): GF1_22370 [BCO09861.1]
GT51 (2): GF1_04850 (fragment) [BCO08109.1]; GF1_04580 (fragment) [BCO08082.1]
GT81 (1): GF1_20230 [BCO09647.1]
GT119 (1): GF1_23910 (RodA) [BCO10015.1]
GT121 (1): GF1_21900 [BCO09814.1]
GTnc (4): GF1_21510 [BCO09775.1]; GF1_00600 [BCO07684.1]; GF1_08850 [BCO08509.1]; GF1_21440 [BCO09768.1]
PLnc (1): GF1_00510 [BCO07675.1]
CE4 (1): GF1_00710 (fragment) [BCO07695.1]
CE11 (1): GF1_07440 (LpxC) (fragment) [BCO08368.1]
CBM48+GH13 (1): GF1_01300 (GlgX) [BCO07754.1]
CBMnc+GH13 (1): GF1_12740 (fragment) [BCO08898.1]